Organism: Digitaria exilis
Source: MapMan bin assignment (PLAZA 5.0)

Genes assigned to this bin (19):
Dexi9B01G0047610, Dexi9B01G0015550, Dexi2B01G0005310, Dexi2A01G0005830, Dexi1B01G0029130, Dexi9A01G0012890, Dexi6A01G0009010, Dexi4A01G0005990, Dexi9A01G0048200, Dexi4A01G0018940, Dexi7B01G0022190, Dexi6B01G0007750, Dexi4B01G0004860, Dexi4B01G0018480, Dexi9A01G0049790, Dexi3B01G0038470, Dexi3A01G0036630, Dexi1A01G0030240, Dexi7A01G0021510

MapMan bin: Solute transport > primary active transport > P-type ATPase superfamily > P3 family > P3A-type proton-translocating ATPase (AHA)
Identifier: 24.1.2.3.1
Parent bin: Solute transport > primary active transport > P-type ATPase superfamily > P3 family
